One subsystem of ATCC31280 (hongzhonglu/AlphaGEM), a genome-scale metabolic model of Actinosynnema pretiosum: 20 reactions and 29 genes.

1. L arogenate NADP oxidoreductase, EC 1.3.1.78, 1.3.1.79
   NADP + Pretyrosine -> CO2 + NADPH + L-Tyrosine  (cytosol)
   Genes: 42197.4.peg.172

2. L-Tyrosine:2-oxoglutarate aminotransferase, EC 2.6.1.1, 2.6.1.5, 2.6.1.57
   2-Oxoglutarate + L-Tyrosine <-> L-Glutamate + p-hydroxyphenylpyruvate  (cytosol)
   Genes: 42197.4.peg.6745 or ((42197.4.peg.5813 or 42197.4.peg.4504) and 42197.4.peg.152)

3. L-Phenylalanine:2-oxoglutarate aminotransferase, EC 2.6.1.1, 2.6.1.5, 2.6.1.57
   2-Oxoglutarate + L-Phenylalanine <-> L-Glutamate + Phenylpyruvate  (cytosol)
   Genes: (42197.4.peg.152 and (42197.4.peg.5813 or 42197.4.peg.4504)) or 42197.4.peg.7196

4. ATP:shikimate 3-phosphotransferase, EC 2.7.1.71
   ATP + Shikimate <-> H+ + ADP + 3-phosphoshikimate  (cytosol)
   Genes: 42197.4.peg.5436

5. Phosphoenolpyruvate 3 phosphoshikimate 5 O 1 carboxyvinyl transferase, EC 2.5.1.19
   Phosphoenolpyruvate + 3-phosphoshikimate <-> Phosphate + 5-O--1-Carboxyvinyl-3-phosphoshikimate  (cytosol)
   Genes: 42197.4.peg.6410

6. 5 O 1 Carboxyvinyl 3 phosphoshikimate phosphate lyase chorismate forming, EC 4.2.3.5
   5-O--1-Carboxyvinyl-3-phosphoshikimate -> Phosphate + Chorismate  (cytosol)
   Genes: 42197.4.peg.5437

7. Chorismate pyruvate-lyase (amino-accepting), EC 4.1.3.27
   L-Glutamine + Chorismate -> H+ + Pyruvate + L-Glutamate + Anthranilate  (cytosol)
   Genes: 42197.4.peg.5798 and 42197.4.peg.20

8. N 5 Phospho D ribosylanthranilate pyrophosphate phosphoribosyl transferase, EC 2.4.2.18
   PRPP + Anthranilate -> PPi + H+ + N-5-phosphoribosyl-anthranilate  (cytosol)
   Genes: 42197.4.peg.1364

9. N-(5-Phospho-beta-D-ribosyl)anthranilate ketol-isomerase, EC 5.3.1.24
   N-5-phosphoribosyl-anthranilate <-> 1-(2-carboxyphenylamino)-1-deoxyribulose 5-phosphate  (cytosol)
   Genes: 42197.4.peg.2971

10. 1 2 Carboxyphenylamino 1 deoxy D ribulose 5 phosphate carboxy lyasecyclizing, EC 4.1.1.48
   H+ + 1-(2-carboxyphenylamino)-1-deoxyribulose 5-phosphate -> H2O + CO2 + Indoleglycerol phosphate  (cytosol)
   Genes: 42197.4.peg.3943 or 42197.4.peg.5796

11. 1S 2R 1 C indol 3 ylglycerol 3 phosphate D glyceraldehyde 3 phosphate lyase, EC 4.1.2.8, 4.2.1.20
   Indoleglycerol phosphate <-> Glyceraldehyde3-phosphate + indol  (cytosol)
   Genes: (42197.4.peg.5795 and 42197.4.peg.5794) or 42197.4.peg.6831

12. L serine hydro lyase adding indole L tryptophan forming, EC 4.2.1.122, 4.2.1.20
   L-Serine + indol -> H2O + L-Tryptophan  (cytosol)
   Genes: (42197.4.peg.5794 and 42197.4.peg.5795) or 42197.4.peg.6831

13. chorismate pyruvate lyase amino accepting anthranilate forming, EC 4.1.3.27
   NH3 + Chorismate -> H+ + H2O + Pyruvate + Anthranilate  (cytosol)
   Genes: 42197.4.peg.20 and 42197.4.peg.5798

14. Shikimate NADP 3 oxidoreductase, EC 1.1.1.25, 1.1.1.282
   NADP + Shikimate <-> H+ + NADPH + 3-Dehydroshikimate  (cytosol)
   Genes: 42197.4.peg.5444

15. L arogenate 2 oxoglutarate aminotransferase, EC 2.6.1.57, 2.6.1.78
   Oxaloacetate + Pretyrosine <-> L-Aspartate + Prephenate  (cytosol)
   Genes: 42197.4.peg.152 or 42197.4.peg.3185

16. prephenate hydro lyase decarboxylating phenylpyruvate forming, EC 4.2.1.51, 4.2.1.91
   H+ + Prephenate -> H2O + CO2 + Phenylpyruvate  (cytosol)
   Genes: 42197.4.peg.102

17. Phosphoenolpyruvate D erythrose 4 phosphate C 1 carboxyvinyltransferase phosphate hydrolysing 2 carboxy 2 oxoethyl forming, EC 2.5.1.54, 4.1.2.15
   H2O + Phosphoenolpyruvate + D-Erythrose4-phosphate -> Phosphate + DAHP  (cytosol)
   Genes: 42197.4.peg.2807 and 42197.4.peg.1390 and unknown gene

18. 2 Dehydro 3 deoxy D arabino heptonate 7 phosphate phosphate lyase cyclyzing, EC 4.2.3.4
   DAHP -> Phosphate + 5-Dehydroquinate  (cytosol)
   Genes: 42197.4.peg.5434 or 42197.4.peg.2053 or 42197.4.peg.3382

19. 3-Dehydroquinate hydro-lyase, EC 4.2.1.10
   5-Dehydroquinate -> H2O + 3-Dehydroshikimate  (cytosol)
   Genes: 42197.4.peg.3304 or 42197.4.peg.3367 or 42197.4.peg.5433

20. L-arogenate:NAD+ oxidoreductase, EC 1.3.1.43, 1.3.1.79
   NAD + Pretyrosine -> CO2 + NADH + L-Tyrosine  (cytosol)
   Genes: 42197.4.peg.172

Subsystem: Phenylalanine, tyrosine and tryptophan biosynthesis